Vesicle trafficking > post-Golgi trafficking > vesicle tethering > RAB-GTPase membrane association > RAB-GDI displacement factor (GDF) activities
Fragaria vesca, MapMan bin assignment (PLAZA 5.0)

Identifier: 22.3.4.4.3
Parent bin: Vesicle trafficking > post-Golgi trafficking > vesicle tethering > RAB-GTPase membrane association
Child terms with annotated genes: Vesicle trafficking > post-Golgi trafficking > vesicle tethering > RAB-GTPase membrane association > RAB-GDI displacement factor (GDF) activities > A-class Rab-GDF protein (1); Vesicle trafficking > post-Golgi trafficking > vesicle tethering > RAB-GTPase membrane association > RAB-GDI displacement factor (GDF) activities > B-G-class Rab-GDF protein (10); Vesicle trafficking > post-Golgi trafficking > vesicle tethering > RAB-GTPase membrane association > RAB-GDI displacement factor (GDF) activities > H-class Rab-GDF protein (1)

Vesicle trafficking > post-Golgi trafficking > vesicle tethering > RAB-GTPase membrane association > RAB-GDI displacement factor (GDF) activities > A-class Rab-GDF protein (1):
FvH4_6g12950

Vesicle trafficking > post-Golgi trafficking > vesicle tethering > RAB-GTPase membrane association > RAB-GDI displacement factor (GDF) activities > B-G-class Rab-GDF protein (10):
- FvH4_1g19140
- FvH4_2g22330
- FvH4_3g39780
- FvH4_3g41570
- FvH4_4g02350
- FvH4_6g02681
- FvH4_6g04220
- FvH4_6g10630
- FvH4_6g33130
- FvH4_7g25360

Vesicle trafficking > post-Golgi trafficking > vesicle tethering > RAB-GTPase membrane association > RAB-GDI displacement factor (GDF) activities > H-class Rab-GDF protein (1):
- FvH4_3g19520
